L-lysine biosynthesis via DAP pathway in Sulfitobacter brevis

Class: Amino-acid biosynthesis. Proteins placed by automatic annotation (unreviewed entries).

Sub-pathway: (S)-tetrahydrodipicolinate from L-aspartate
Step 1 of 4: aspartate kinase (EC 2.7.2.4). Genes: SAMN04488523_10785 (A0A1I2AHB8)
  L-aspartate + ATP = 4-phospho-L-aspartate + ADP [RHEA:23776]
Step 2 of 4: aspartate-semialdehyde dehydrogenase (EC 1.2.1.11). Genes: asd (SAMN04488523_103126, A0A1I1VT64)
  L-aspartate 4-semialdehyde + phosphate + NADP(+) = 4-phospho-L-aspartate + NADPH + H(+) [RHEA:24284]
Step 3 of 4: 4-hydroxy-tetrahydrodipicolinate synthase (EC 4.3.3.7). Genes: dapA (SAMN04488523_103249, A0A1I1W1D9)
  L-aspartate 4-semialdehyde + pyruvate = (2S,4S)-4-hydroxy-2,3,4,5-tetrahydrodipicolinate + H2O + H(+) [RHEA:34171]
Step 4 of 4: 4-hydroxy-tetrahydrodipicolinate reductase (EC 1.17.1.8). Genes: dapB (SAMN04488523_10356, A0A1I1VN59)
  (S)-2,3,4,5-tetrahydrodipicolinate + NADP(+) + H2O = (2S,4S)-4-hydroxy-2,3,4,5-tetrahydrodipicolinate + NADPH + H(+) [RHEA:35331]
  (S)-2,3,4,5-tetrahydrodipicolinate + NAD(+) + H2O = (2S,4S)-4-hydroxy-2,3,4,5-tetrahydrodipicolinate + NADH + H(+) [RHEA:35323]

Sub-pathway: LL-2,6-diaminopimelate from (S)-tetrahydrodipicolinate (succinylase route)
Step 1 of 3: 2,3,4,5-tetrahydropyridine-2,6-dicarboxylate N-succinyltransferase (EC 2.3.1.117). Genes: dapD (SAMN04488523_103222, A0A1I1W033)
  (S)-2,3,4,5-tetrahydrodipicolinate + succinyl-CoA + H2O = (S)-2-succinylamino-6-oxoheptanedioate + CoA [RHEA:17325]
Step 3 of 3: succinyl-diaminopimelate desuccinylase (EC 3.5.1.18). Genes: dapE (SAMN04488523_103218, A0A1I1W5Q7)
  N-succinyl-(2S,6S)-2,6-diaminopimelate + H2O = (2S,6S)-2,6-diaminopimelate + succinate [RHEA:22608]

Sub-pathway: DL-2,6-diaminopimelate from LL-2,6-diaminopimelate
Step 1 of 1: diaminopimelate epimerase (EC 5.1.1.7). Genes: dapF (SAMN04488523_105302, A0A1I1YL90)
  (2S,6S)-2,6-diaminopimelate = meso-2,6-diaminopimelate [RHEA:15393]

Sub-pathway: L-lysine from DL-2,6-diaminopimelate
Step 1 of 1: diaminopimelate decarboxylase (EC 4.1.1.20). Genes: lysA (SAMN04488523_104217, A0A1I1X1K8)
  meso-2,6-diaminopimelate + H(+) = L-lysine + CO2 [RHEA:15101]
